Organism: Danio rerio

Inferred computationally, by protein orthology, from the curated human pathway; names of forms and residue numbers follow that pathway's proteins.

Steps in order:

Step 1: CREB3L3 translocates from the endoplasmic reticulum membrane to the Golgi membrane
Inputs: creb3l3b(1-461) [endoplasmic reticulum membrane]
Outputs: creb3l3b(1-461) [Golgi membrane]
References, PMID: 16469704, 16236796, 19883396, 17875199
Next: step 2

Step 2: MBTPS1 (S1P) cleaves CREB3L3
Inputs: creb3l3b(1-461)
Outputs: creb3l3b(365-461) + creb3l3b(1-364)
Compartment: Golgi membrane
Enzyme or catalyst: MBTPS1, serine-type endopeptidase activity (EC 3.4.21.-)
References, PMID: 16469704, 19883396, 17875199
Next: step 3

Step 3: MBTPS2 (S2P) cleaves CREB3L3
Inputs: creb3l3b(1-364) [Golgi membrane]
Outputs: creb3l3b(324-364) [Golgi membrane] + creb3l3b(1-323) [cytosol]
Enzyme or catalyst: MBTPS2 [Golgi membrane], metalloendopeptidase activity (EC 3.4.24.-)
References, PMID: 16469704, 17875199
Next: step 4

Step 4: CREB3L3 translocates from the cytosol to the nucleus
Inputs: creb3l3b(1-323) [cytosol]
Outputs: creb3l3b(1-323) [nucleoplasm]
References, PMID: 11353085, 19883396, 17875199

Participating genes (3): creb3l3b, mbtps1, mbtps2

Name of the pathway: CREB3 factors activate genes
Reactome R-DRE-8874211

Part of: Unfolded Protein Response (UPR)

References, PMID: 25821458, 21454302, 21711675, 21438114